# Two-component system - Janibacter indicus
KEGG pathway jte02020
Organism: Janibacter indicus (Prokaryotes > Bacteria > Actinomycetota > Janibacter)
Genes are placed on KEGG's reference pathway by orthology. The organism may not use every step.
Class: Environmental Information Processing > Signal transduction

Interactions and regulation (reference wiring, genes placed by orthology)
Key: -> activation, -| inhibition, => induced expression, =| repressed expression, --- binding, -+- dissociation, ..> indirect effect, -/- lost interaction, ... state change.
ASJ30_01580 [regX3] => ASJ30_01470 [pstS]
ASJ30_05935 [desK] -> ASJ30_05930 [desR] (phosphorylation)
ASJ30_11105 [mtrB] -> ASJ30_11110 [mtrA] (phosphorylation)
ASJ30_11110 [mtrA] => ASJ30_00005 [dnaA]
ASJ30_04950 [glnD] -> ASJ30_04945 [glnB]

Genes
ASJ30_09720: alkaline phosphatase [K01113; EC 3.1.3.1]
ASJ30_09870: alkaline phosphatase [K01113; EC 3.1.3.1]
ASJ30_14100: alkaline phosphatase [K01113; EC 3.1.3.1]
ASJ30_01580: XRE family transcriptional regulator [K07776]
ASJ30_01470: phosphate ABC transporter substrate-binding protein [K02040]
ASJ30_08250: cytochrome oxidase assembly protein [K02259; EC 1.17.99.9]
ASJ30_01880: trypsin [K08372; EC 3.4.21.-]
ASJ30_03495: peptidase S1 [K08372; EC 3.4.21.-]
ASJ30_11105: histidine kinase [K07654; EC 2.7.13.3]
ASJ30_11110: two-component system response regulator [K07670]
ASJ30_00005: chromosomal replication initiation protein [K02313]
ASJ30_07785: hypothetical protein [K07260; EC 3.4.17.14]
ASJ30_03530: malyl-CoA thiolesterase [K01644; EC 4.1.3.34]
ASJ30_00720: malate dehydrogenase [K00027; EC 1.1.1.38]
ASJ30_03955: malate dehydrogenase [K00027; EC 1.1.1.38]
ASJ30_04680: regulator [K07684]
ASJ30_05935: hypothetical protein [K07778; EC 2.7.13.3]
ASJ30_05930: two-component system response regulator [K07693]
ASJ30_10945: hypothetical protein [K02651]
ASJ30_14730: hypothetical protein [K02651]
ASJ30_10960: pilus assembly protein CpaF [K02283; EC 7.4.2.8]
ASJ30_13030: hypothetical protein [K02283; EC 7.4.2.8]
ASJ30_14710: secretion protein [K02283; EC 7.4.2.8]
ASJ30_10955: type II secretion system protein F [K12510]
ASJ30_13025: hypothetical protein [K12510]
ASJ30_14715: hypothetical protein [K12510]
ASJ30_10950: pilus assembly protein TadB [K12511]
ASJ30_13020: hypothetical protein [K12511]
ASJ30_14720: hypothetical protein [K12511]
ASJ30_04950: protein-PII uridylyltransferase [K00990; EC 2.7.7.59]
ASJ30_04945: transcriptional regulator [K04751]
ASJ30_06340: glutamine synthetase [K01915; EC 6.3.1.2]
ASJ30_09090: glutamine synthetase [K01915; EC 6.3.1.2]
ASJ30_00310: acetyl-CoA acetyltransferase [K00626; EC 2.3.1.9]
ASJ30_00595: acetyl-CoA acetyltransferase [K00626; EC 2.3.1.9]
ASJ30_04350: acetyl-CoA acetyltransferase [K00626; EC 2.3.1.9]
ASJ30_07165: acetyl-CoA acetyltransferase [K00626; EC 2.3.1.9]
ASJ30_10975: acetyl-CoA acetyltransferase [K00626; EC 2.3.1.9]
ASJ30_13520: thiolase [K00626; EC 2.3.1.9]
ASJ30_13645: acetyl-CoA acetyltransferase [K00626; EC 2.3.1.9]
ASJ30_13155: Crp/Fnr family transcriptional regulator [K10914]
ASJ30_15395: glutaminase [K01425; EC 3.5.1.2]
ASJ30_14105: cytochrome BD ubiquinol oxidase subunit I [K00425; EC 7.1.1.7]
ASJ30_14110: cytochrome C oxidase assembly protein [K00426; EC 7.1.1.7]
ASJ30_04070: hypothetical protein [K25307; EC 3.1.3.48]
ASJ30_14195: protein tyrosine phosphatase [K25307; EC 3.1.3.48]
ASJ30_01195: UDP-N-acetyl glucosamine 2-epimerase [K01791; EC 5.1.3.14]
ASJ30_02615: acetyl-CoA acetyltransferase [K00626; EC 2.3.1.9]
